One subsystem of 9838 (GEMsforTrophicLevels), a genome-scale metabolic model of Camelus dromedarius: 49 reactions and 17 genes (part 2 of 2).

33. HMR_0558
   0.0005 1-acylglycerol-3P-10,13,16,19-doco + 0.0005 1-acylglycerol-3P-10,13,16-docosa + 0.0005 1-acylglycerol-3P-10-heptade + 0.0005 1-acylglycerol-3P-11,14,17-eico + 0.0005 1-acylglycerol-3P-11,14-eicosa + 0.0005 1-acylglycerol-3P-11-docose + 0.0005 1-acylglycerol-3P-11-eico + 0.0005 1-acylglycerol-3P-12,15,18,21-tetra + 0.0005 1-acylglycerol-3P-13,16,19-doco + 0.0005 1-acylglycerol-3P-13,16-docosa + 0.0005 1-acylglycerol-3P-13-docose + 0.0005 1-acylglycerol-3P-13-eicose + 0.0005 1-acylglycerol-3P-13-octade + 0.0005 1-acylglycerol-3P-15-tetra + 0.0931 1-acylglycerol-3P-4,7,10,13,16,19-doco + 0.0055 1-acylglycerol-3P-4,7,10,13,16-docosa + 0.0286 1-acylglycerol-3P-5,8,11,14,17-eico + 0.0005 1-acylglycerol-3P-5,8,11-eico + 0.0005 1-acylglycerol-3P-5-tetrade + 0.0005 1-acylglycerol-3P-6,9,12,15,18,21-tetra + 0.0005 1-acylglycerol-3P-6,9,12,15,18-tetraco + 0.0025 1-acylglycerol-3P-6,9,12,15-octa + 0.0005 1-acylglycerol-3P-6,9-octa + 0.0329 1-acylglycerol-3P-7,10,13,16,19-docosa + 0.0043 1-acylglycerol-3P-7,10,13,16-docosa + 0.0058 1-acylglycerol-3P-7-hexade + 0.0005 1-acylglycerol-3P-7-octade + 0.0005 1-acylglycerol-3P-7-tetrade + 0.0174 1-acylglycerol-3P-8,11,14,17-eico + 0.0005 1-acylglycerol-3P-8,11-eico + 0.0005 1-acylglycerol-3P-9,12,15,18,21-tetra + 0.0005 1-acylglycerol-3P-9,12,15,18-tetraco + 0.0005 1-acylglycerol-3P-9-eicose + 0.0005 1-acylglycerol-3P-9-heptade + 0.0005 1-acylglycerol-3P-9-octade + 0.0005 1-acylglycerol-3P-9-tetrade + 0.2005 1-acylglycerol-3P-arach + 0.0131 1-acylglycerol-3P-cis-vac + 0.0089 1-acylglycerol-3P-dihomo-gamma + 0.0005 1-acylglycerol-3P-docosa + 0.0005 1-acylglycerol-3P-eico + 0.0011 1-acylglycerol-3P-gamma-lin + 0.0005 1-acylglycerol-3P-heneico + 0.0005 1-acylglycerol-3P-heptade + 0.0005 1-acylglycerol-3P-hexacosa + 0.0005 1-acylglycerol-3P-hexecose + 0.0005 1-acylglycerol-3P-laur + 0.0177 1-acylglycerol-3P-lin + 0.0035 1-acylglycerol-3P-linolen + 0.0055 1-acylglycerol-3P-myrist + 0.0005 1-acylglycerol-3P-nanode + 0.0323 1-acylglycerol-3P-ol + 0.0337 1-acylglycerol-3P-palm + 0.0005 1-acylglycerol-3P-palmn + 0.0005 1-acylglycerol-3P-pentade + 0.4731 1-acylglycerol-3P-stea + 0.0005 1-acylglycerol-3P-tetraco + 0.0005 1-acylglycerol-3P-trico + 0.0005 1-acylglycerol-3P-tridec -> 1-acylglycerol-3P-LD-PS pool (liver tissue)  (cytosol)
   Evidence: PMID 16137926

34. HMR_0559
   0.0005 1-acylglycerol-3P-10,13,16,19-doco + 0.0005 1-acylglycerol-3P-10,13,16-docosa + 0.0005 1-acylglycerol-3P-10-heptade + 0.0005 1-acylglycerol-3P-11,14,17-eico + 0.0005 1-acylglycerol-3P-11,14-eicosa + 0.0005 1-acylglycerol-3P-11-docose + 0.0005 1-acylglycerol-3P-11-eico + 0.0005 1-acylglycerol-3P-12,15,18,21-tetra + 0.0005 1-acylglycerol-3P-13,16,19-doco + 0.0005 1-acylglycerol-3P-13,16-docosa + 0.0005 1-acylglycerol-3P-13-docose + 0.0005 1-acylglycerol-3P-13-eicose + 0.0005 1-acylglycerol-3P-13-octade + 0.0005 1-acylglycerol-3P-15-tetra + 0.0269 1-acylglycerol-3P-4,7,10,13,16,19-doco + 0.0124 1-acylglycerol-3P-4,7,10,13,16-docosa + 0.0043 1-acylglycerol-3P-5,8,11,14,17-eico + 0.0005 1-acylglycerol-3P-5,8,11-eico + 0.0005 1-acylglycerol-3P-5-tetrade + 0.0005 1-acylglycerol-3P-6,9,12,15,18,21-tetra + 0.0005 1-acylglycerol-3P-6,9,12,15,18-tetraco + 0.0027 1-acylglycerol-3P-6,9,12,15-octa + 0.0005 1-acylglycerol-3P-6,9-octa + 0.0101 1-acylglycerol-3P-7,10,13,16,19-docosa + 0.0031 1-acylglycerol-3P-7,10,13,16-docosa + 0.0053 1-acylglycerol-3P-7-hexade + 0.0005 1-acylglycerol-3P-7-octade + 0.0005 1-acylglycerol-3P-7-tetrade + 0.0179 1-acylglycerol-3P-8,11,14,17-eico + 0.0005 1-acylglycerol-3P-8,11-eico + 0.0005 1-acylglycerol-3P-9,12,15,18,21-tetra + 0.0005 1-acylglycerol-3P-9,12,15,18-tetraco + 0.0005 1-acylglycerol-3P-9-eicose + 0.0005 1-acylglycerol-3P-9-heptade + 0.0005 1-acylglycerol-3P-9-octade + 0.0005 1-acylglycerol-3P-9-tetrade + 0.2118 1-acylglycerol-3P-arach + 0.0266 1-acylglycerol-3P-cis-vac + 0.0228 1-acylglycerol-3P-dihomo-gamma + 0.0005 1-acylglycerol-3P-docosa + 0.0005 1-acylglycerol-3P-eico + 0.0012 1-acylglycerol-3P-gamma-lin + 0.0005 1-acylglycerol-3P-heneico + 0.0005 1-acylglycerol-3P-heptade + 0.0005 1-acylglycerol-3P-hexacosa + 0.0005 1-acylglycerol-3P-hexecose + 0.0005 1-acylglycerol-3P-laur + 0.0678 1-acylglycerol-3P-lin + 0.0019 1-acylglycerol-3P-linolen + 0.0056 1-acylglycerol-3P-myrist + 0.0005 1-acylglycerol-3P-nanode + 0.136 1-acylglycerol-3P-ol + 0.0678 1-acylglycerol-3P-palm + 0.0005 1-acylglycerol-3P-palmn + 0.0005 1-acylglycerol-3P-pentade + 0.3553 1-acylglycerol-3P-stea + 0.0005 1-acylglycerol-3P-tetraco + 0.0005 1-acylglycerol-3P-trico + 0.0005 1-acylglycerol-3P-tridec -> 1-acylglycerol-3P-LD-PI pool (liver tissue)  (cytosol)
   Evidence: PMID 16137927

35. HMR_0560
   0.002 1-acylglycerol-3P-10,13,16,19-doco + 0.002 1-acylglycerol-3P-10,13,16-docosa + 0.002 1-acylglycerol-3P-10-heptade + 0.002 1-acylglycerol-3P-11,14,17-eico + 0.002 1-acylglycerol-3P-11,14-eicosa + 0.002 1-acylglycerol-3P-11-docose + 0.002 1-acylglycerol-3P-11-eico + 0.002 1-acylglycerol-3P-12,15,18,21-tetra + 0.002 1-acylglycerol-3P-13,16,19-doco + 0.002 1-acylglycerol-3P-13,16-docosa + 0.002 1-acylglycerol-3P-13-docose + 0.002 1-acylglycerol-3P-13-eicose + 0.002 1-acylglycerol-3P-13-octade + 0.002 1-acylglycerol-3P-15-tetra + 0.003 1-acylglycerol-3P-4,7,10,13,16,19-doco + 0.002 1-acylglycerol-3P-4,7,10,13,16-docosa + 0.0068 1-acylglycerol-3P-5,8,11,14,17-eico + 0.002 1-acylglycerol-3P-5,8,11-eico + 0.002 1-acylglycerol-3P-5-tetrade + 0.002 1-acylglycerol-3P-6,9,12,15,18,21-tetra + 0.002 1-acylglycerol-3P-6,9,12,15,18-tetraco + 0.002 1-acylglycerol-3P-6,9,12,15-octa + 0.002 1-acylglycerol-3P-6,9-octa + 0.002 1-acylglycerol-3P-7,10,13,16,19-docosa + 0.002 1-acylglycerol-3P-7,10,13,16-docosa + 0.0358 1-acylglycerol-3P-7-hexade + 0.002 1-acylglycerol-3P-7-octade + 0.002 1-acylglycerol-3P-7-tetrade + 0.002 1-acylglycerol-3P-8,11,14,17-eico + 0.002 1-acylglycerol-3P-8,11-eico + 0.002 1-acylglycerol-3P-9,12,15,18,21-tetra + 0.002 1-acylglycerol-3P-9,12,15,18-tetraco + 0.002 1-acylglycerol-3P-9-eicose + 0.002 1-acylglycerol-3P-9-heptade + 0.002 1-acylglycerol-3P-9-octade + 0.002 1-acylglycerol-3P-9-tetrade + 0.0136 1-acylglycerol-3P-arach + 0.0453 1-acylglycerol-3P-cis-vac + 0.002 1-acylglycerol-3P-dihomo-gamma + 0.002 1-acylglycerol-3P-docosa + 0.002 1-acylglycerol-3P-eico + 0.002 1-acylglycerol-3P-gamma-lin + 0.002 1-acylglycerol-3P-heneico + 0.002 1-acylglycerol-3P-heptade + 0.002 1-acylglycerol-3P-hexacosa + 0.002 1-acylglycerol-3P-hexecose + 0.002 1-acylglycerol-3P-laur + 0.025 1-acylglycerol-3P-lin + 0.0075 1-acylglycerol-3P-linolen + 0.011 1-acylglycerol-3P-myrist + 0.002 1-acylglycerol-3P-nanode + 0.061 1-acylglycerol-3P-ol + 0.557 1-acylglycerol-3P-palm + 0.002 1-acylglycerol-3P-palmn + 0.002 1-acylglycerol-3P-pentade + 0.138 1-acylglycerol-3P-stea + 0.002 1-acylglycerol-3P-tetraco + 0.002 1-acylglycerol-3P-trico + 0.002 1-acylglycerol-3P-tridec -> 1-acylglycerol-3P-LD-SM pool (liver tissue)  (cytosol)
   Evidence: PMID 16137928

36. HMR_0561
   0.0001 1-acylglycerol-3P-10,13,16,19-doco + 0.0001 1-acylglycerol-3P-10,13,16-docosa + 0.0001 1-acylglycerol-3P-10-heptade + 0.0001 1-acylglycerol-3P-11,14,17-eico + 0.0001 1-acylglycerol-3P-11,14-eicosa + 0.0001 1-acylglycerol-3P-11-docose + 0.0001 1-acylglycerol-3P-11-eico + 0.0001 1-acylglycerol-3P-12,15,18,21-tetra + 0.0001 1-acylglycerol-3P-13,16,19-doco + 0.0001 1-acylglycerol-3P-13,16-docosa + 0.0001 1-acylglycerol-3P-13-docose + 0.0001 1-acylglycerol-3P-13-eicose + 0.0001 1-acylglycerol-3P-13-octade + 0.0001 1-acylglycerol-3P-15-tetra + 0.0081 1-acylglycerol-3P-4,7,10,13,16,19-doco + 0.0016 1-acylglycerol-3P-4,7,10,13,16-docosa + 0.0003 1-acylglycerol-3P-5,8,11,14,17-eico + 0.0001 1-acylglycerol-3P-5,8,11-eico + 0.0001 1-acylglycerol-3P-5-tetrade + 0.0001 1-acylglycerol-3P-6,9,12,15,18,21-tetra + 0.0001 1-acylglycerol-3P-6,9,12,15,18-tetraco + 0.0025 1-acylglycerol-3P-6,9,12,15-octa + 0.0001 1-acylglycerol-3P-6,9-octa + 0.0018 1-acylglycerol-3P-7,10,13,16,19-docosa + 0.0032 1-acylglycerol-3P-7,10,13,16-docosa + 0.0229 1-acylglycerol-3P-7-hexade + 0.0001 1-acylglycerol-3P-7-octade + 0.0001 1-acylglycerol-3P-7-tetrade + 0.0001 1-acylglycerol-3P-8,11,14,17-eico + 0.0001 1-acylglycerol-3P-8,11-eico + 0.0001 1-acylglycerol-3P-9,12,15,18,21-tetra + 0.0001 1-acylglycerol-3P-9,12,15,18-tetraco + 0.0001 1-acylglycerol-3P-9-eicose + 0.0001 1-acylglycerol-3P-9-heptade + 0.0001 1-acylglycerol-3P-9-octade + 0.0001 1-acylglycerol-3P-9-tetrade + 0.0521 1-acylglycerol-3P-arach + 0.0217 1-acylglycerol-3P-cis-vac + 0.0023 1-acylglycerol-3P-dihomo-gamma + 0.0001 1-acylglycerol-3P-docosa + 0.0001 1-acylglycerol-3P-eico + 0.003 1-acylglycerol-3P-gamma-lin + 0.0001 1-acylglycerol-3P-heneico + 0.0001 1-acylglycerol-3P-heptade + 0.0001 1-acylglycerol-3P-hexacosa + 0.0001 1-acylglycerol-3P-hexecose + 0.0001 1-acylglycerol-3P-laur + 0.281 1-acylglycerol-3P-lin + 0.0119 1-acylglycerol-3P-linolen + 0.0024 1-acylglycerol-3P-myrist + 0.0001 1-acylglycerol-3P-nanode + 0.4226 1-acylglycerol-3P-ol + 0.12 1-acylglycerol-3P-palm + 0.0001 1-acylglycerol-3P-palmn + 0.0001 1-acylglycerol-3P-pentade + 0.0384 1-acylglycerol-3P-stea + 0.0001 1-acylglycerol-3P-tetraco + 0.0001 1-acylglycerol-3P-trico + 0.0001 1-acylglycerol-3P-tridec -> 1-acylglycerol-3P-bile-PC pool  (cytosol)
   Evidence: PMID 3111757

37. acyl-CoA pool formation and breakdown
   acyl-CoA pool <-> 0.0004 (10Z)-heptadecenoyl-CoA + 0.0004 (11Z)-docosenoyl-CoA + 0.0004 (11Z)-eicosenoyl-CoA + 0.0004 (11Z,14Z)-eicosadienoyl-CoA + 0.0004 (11Z,14Z,17Z)-eicosatrienoyl-CoA + 0.0004 (13Z)-docosenoyl-CoA + 0.0004 (13Z)-eicosenoyl-CoA + 0.0004 (13Z)-octadecenoyl-CoA + 0.0004 (13Z,16Z)-docosadienoyl-CoA + 0.0004 (15Z)-tetracosenoyl-CoA + 0.0038 (4Z,7Z,10Z,13Z,16Z)-docosapentaenoyl-CoA + 0.0278 (4Z,7Z,10Z,13Z,16Z,19Z)-docosahexaenoyl-CoA + 0.0004 (5Z,8Z,11Z)-eicosatrienoyl-CoA + 0.0116 (5Z,8Z,11Z,14Z,17Z)-eicosapentaenoyl-CoA + 0.0004 (6Z,9Z)-octadecadienoyl-CoA + 0.0025 (6Z,9Z,12Z,15Z)-octadecatetraenoyl-CoA + 0.0004 (6Z,9Z,12Z,15Z,18Z)-tetracosapentaenoyl-CoA + 0.0004 (6Z,9Z,12Z,15Z,18Z,21Z)-tetracosahexaenoyl-CoA + 0.0004 (7Z)-octadecenoyl-CoA + 0.0004 (7Z)-tetradecenoyl-CoA + 0.0014 (7Z,10Z,13Z,16Z)-docosatetraenoyl-CoA + 0.0059 (7Z,10Z,13Z,16Z,19Z)-docosapentaenoyl-CoA + 0.0004 (8Z,11Z)-eicosadienoyl-CoA + 0.0115 (8Z,11Z,14Z,17Z)-eicosatetraenoyl-CoA + 0.0004 (9E)-octadecenoyl-CoA + 0.0004 (9E)-tetradecenoyl-CoA + 0.0004 (9Z,12Z,15Z,18Z)-tetracosatetraenoyl-CoA + 0.0004 (9Z,12Z,15Z,18Z,21Z)-tetracosapentaenoyl-CoA + 0.0004 10,13,16,19-docosatetraenoyl-CoA + 0.0004 10,13,16-docosatrienoyl-CoA + 0.0004 12,15,18,21-tetracosatetraenoyl-CoA + 0.0004 13,16,19-docosatrienoyl-CoA + 0.0004 5-tetradecenoyl-CoA + 0.0004 7-hexadecenoyl-CoA + 0.0004 9-eicosenoyl-CoA + 0.0004 9-heptadecenoyl-CoA + 0.1083 arachidonyl-CoA + 0.025 cis-vaccenoyl-CoA + 0.0215 dihomo-gamma-linolenoyl-CoA + 0.0004 docosanoyl-CoA + 0.0004 eicosanoyl-CoA + 0.0029 gamma-linolenoyl-CoA + 0.0004 heneicosanoyl-CoA + 0.0004 heptadecanoyl-CoA + 0.0004 hexacosanoyl-CoA + 0.0004 hexacosenoyl-CoA + 0.0004 lauroyl-CoA + 0.0084 linolenoyl-CoA + 0.1915 linoleoyl-CoA + 0.0133 myristoyl-CoA + 0.0004 nonadecanoyl-CoA + 0.1545 oleoyl-CoA + 0.0219 palmitoleoyl-CoA + 0.222 palmitoyl-CoA + 0.0004 pentadecanoyl-CoA + 0.1498 stearoyl-CoA + 0.0004 tetracosanoyl-CoA + 0.0004 tricosanoyl-CoA + 0.0004 tridecanoyl-CoA  (cytosol)

38. HMR_0545
   0.0001 (10Z)-heptadecenoyl-CoA + 0.0001 (11Z)-docosenoyl-CoA + 0.0001 (11Z)-eicosenoyl-CoA + 0.0001 (11Z,14Z)-eicosadienoyl-CoA + 0.0001 (11Z,14Z,17Z)-eicosatrienoyl-CoA + 0.0001 (13Z)-docosenoyl-CoA + 0.0001 (13Z)-eicosenoyl-CoA + 0.0001 (13Z)-octadecenoyl-CoA + 0.0001 (13Z,16Z)-docosadienoyl-CoA + 0.0001 (15Z)-tetracosenoyl-CoA + 0.0008 (4Z,7Z,10Z,13Z,16Z)-docosapentaenoyl-CoA + 0.0268 (4Z,7Z,10Z,13Z,16Z,19Z)-docosahexaenoyl-CoA + 0.0001 (5Z,8Z,11Z)-eicosatrienoyl-CoA + 0.0068 (5Z,8Z,11Z,14Z,17Z)-eicosapentaenoyl-CoA + 0.0001 (6Z,9Z)-octadecadienoyl-CoA + 0.0024 (6Z,9Z,12Z,15Z)-octadecatetraenoyl-CoA + 0.0001 (6Z,9Z,12Z,15Z,18Z)-tetracosapentaenoyl-CoA + 0.0001 (6Z,9Z,12Z,15Z,18Z,21Z)-tetracosahexaenoyl-CoA + 0.0001 (7Z)-octadecenoyl-CoA + 0.0001 (7Z)-tetradecenoyl-CoA + 0.0008 (7Z,10Z,13Z,16Z)-docosatetraenoyl-CoA + 0.0053 (7Z,10Z,13Z,16Z,19Z)-docosapentaenoyl-CoA + 0.0001 (8Z,11Z)-eicosadienoyl-CoA + 0.0001 (8Z,11Z,14Z,17Z)-eicosatetraenoyl-CoA + 0.0001 (9E)-octadecenoyl-CoA + 0.0001 (9E)-tetradecenoyl-CoA + 0.0001 (9Z,12Z,15Z,18Z)-tetracosatetraenoyl-CoA + 0.0001 (9Z,12Z,15Z,18Z,21Z)-tetracosapentaenoyl-CoA + 0.0001 10,13,16,19-docosatetraenoyl-CoA + 0.0001 10,13,16-docosatrienoyl-CoA + 0.0001 12,15,18,21-tetracosatetraenoyl-CoA + 0.0001 13,16,19-docosatrienoyl-CoA + 0.0001 5-tetradecenoyl-CoA + 0.0288 7-hexadecenoyl-CoA + 0.0001 9-eicosenoyl-CoA + 0.0001 9-heptadecenoyl-CoA + 0.0544 arachidonyl-CoA + 0.0241 cis-vaccenoyl-CoA + 0.0091 dihomo-gamma-linolenoyl-CoA + 0.0001 docosanoyl-CoA + 0.0001 eicosanoyl-CoA + 0.0048 gamma-linolenoyl-CoA + 0.0001 heneicosanoyl-CoA + 0.0001 heptadecanoyl-CoA + 0.0001 hexacosanoyl-CoA + 0.0001 hexacosenoyl-CoA + 0.0001 lauroyl-CoA + 0.0031 linolenoyl-CoA + 0.16 linoleoyl-CoA + 0.0174 myristoyl-CoA + 0.0001 nonadecanoyl-CoA + 0.2632 oleoyl-CoA + 0.0001 palmitoleoyl-CoA + 0.27 palmitoyl-CoA + 0.0001 pentadecanoyl-CoA + 0.118 stearoyl-CoA + 0.0001 tetracosanoyl-CoA + 0.0001 tricosanoyl-CoA + 0.0001 tridecanoyl-CoA -> acyl-CoA-CL pool (liver tissue)  (cytosol)
   Evidence: PMID 1550861

39. HMR_0546
   0.0001 (10Z)-heptadecenoyl-CoA + 0.0001 (11Z)-docosenoyl-CoA + 0.0001 (11Z)-eicosenoyl-CoA + 0.0001 (11Z,14Z)-eicosadienoyl-CoA + 0.0001 (11Z,14Z,17Z)-eicosatrienoyl-CoA + 0.0001 (13Z)-docosenoyl-CoA + 0.0001 (13Z)-eicosenoyl-CoA + 0.0001 (13Z)-octadecenoyl-CoA + 0.0001 (13Z,16Z)-docosadienoyl-CoA + 0.0001 (15Z)-tetracosenoyl-CoA + 0.0016 (4Z,7Z,10Z,13Z,16Z)-docosapentaenoyl-CoA + 0.0081 (4Z,7Z,10Z,13Z,16Z,19Z)-docosahexaenoyl-CoA + 0.0001 (5Z,8Z,11Z)-eicosatrienoyl-CoA + 0.0003 (5Z,8Z,11Z,14Z,17Z)-eicosapentaenoyl-CoA + 0.0001 (6Z,9Z)-octadecadienoyl-CoA + 0.0025 (6Z,9Z,12Z,15Z)-octadecatetraenoyl-CoA + 0.0001 (6Z,9Z,12Z,15Z,18Z)-tetracosapentaenoyl-CoA + 0.0001 (6Z,9Z,12Z,15Z,18Z,21Z)-tetracosahexaenoyl-CoA + 0.0001 (7Z)-octadecenoyl-CoA + 0.0001 (7Z)-tetradecenoyl-CoA + 0.0032 (7Z,10Z,13Z,16Z)-docosatetraenoyl-CoA + 0.0018 (7Z,10Z,13Z,16Z,19Z)-docosapentaenoyl-CoA + 0.0001 (8Z,11Z)-eicosadienoyl-CoA + 0.0001 (8Z,11Z,14Z,17Z)-eicosatetraenoyl-CoA + 0.0001 (9E)-octadecenoyl-CoA + 0.0001 (9E)-tetradecenoyl-CoA + 0.0001 (9Z,12Z,15Z,18Z)-tetracosatetraenoyl-CoA + 0.0001 (9Z,12Z,15Z,18Z,21Z)-tetracosapentaenoyl-CoA + 0.0001 10,13,16,19-docosatetraenoyl-CoA + 0.0001 10,13,16-docosatrienoyl-CoA + 0.0001 12,15,18,21-tetracosatetraenoyl-CoA + 0.0001 13,16,19-docosatrienoyl-CoA + 0.0001 5-tetradecenoyl-CoA + 0.0229 7-hexadecenoyl-CoA + 0.0001 9-eicosenoyl-CoA + 0.0001 9-heptadecenoyl-CoA + 0.0521 arachidonyl-CoA + 0.0217 cis-vaccenoyl-CoA + 0.0023 dihomo-gamma-linolenoyl-CoA + 0.0001 docosanoyl-CoA + 0.0001 eicosanoyl-CoA + 0.003 gamma-linolenoyl-CoA + 0.0001 heneicosanoyl-CoA + 0.0001 heptadecanoyl-CoA + 0.0001 hexacosanoyl-CoA + 0.0001 hexacosenoyl-CoA + 0.0001 lauroyl-CoA + 0.0119 linolenoyl-CoA + 0.281 linoleoyl-CoA + 0.0024 myristoyl-CoA + 0.0001 nonadecanoyl-CoA + 0.4226 oleoyl-CoA + 0.0001 palmitoleoyl-CoA + 0.12 palmitoyl-CoA + 0.0001 pentadecanoyl-CoA + 0.0384 stearoyl-CoA + 0.0001 tetracosanoyl-CoA + 0.0001 tricosanoyl-CoA + 0.0001 tridecanoyl-CoA -> acyl-CoA-LD-TG2 pool (liver tissue)  (cytosol)
   Evidence: PMID 16137923

40. HMR_0547
   0.0001 (10Z)-heptadecenoyl-CoA + 0.0001 (11Z)-docosenoyl-CoA + 0.0001 (11Z)-eicosenoyl-CoA + 0.0001 (11Z,14Z)-eicosadienoyl-CoA + 0.0001 (11Z,14Z,17Z)-eicosatrienoyl-CoA + 0.0001 (13Z)-docosenoyl-CoA + 0.0001 (13Z)-eicosenoyl-CoA + 0.0001 (13Z)-octadecenoyl-CoA + 0.0001 (13Z,16Z)-docosadienoyl-CoA + 0.0001 (15Z)-tetracosenoyl-CoA + 0.0011 (4Z,7Z,10Z,13Z,16Z)-docosapentaenoyl-CoA + 0.0221 (4Z,7Z,10Z,13Z,16Z,19Z)-docosahexaenoyl-CoA + 0.0001 (5Z,8Z,11Z)-eicosatrienoyl-CoA + 0.0035 (5Z,8Z,11Z,14Z,17Z)-eicosapentaenoyl-CoA + 0.0001 (6Z,9Z)-octadecadienoyl-CoA + 0.0026 (6Z,9Z,12Z,15Z)-octadecatetraenoyl-CoA + 0.0001 (6Z,9Z,12Z,15Z,18Z)-tetracosapentaenoyl-CoA + 0.0001 (6Z,9Z,12Z,15Z,18Z,21Z)-tetracosahexaenoyl-CoA + 0.0001 (7Z)-octadecenoyl-CoA + 0.0001 (7Z)-tetradecenoyl-CoA + 0.0022 (7Z,10Z,13Z,16Z)-docosatetraenoyl-CoA + 0.0038 (7Z,10Z,13Z,16Z,19Z)-docosapentaenoyl-CoA + 0.0001 (8Z,11Z)-eicosadienoyl-CoA + 0.0001 (8Z,11Z,14Z,17Z)-eicosatetraenoyl-CoA + 0.0001 (9E)-octadecenoyl-CoA + 0.0001 (9E)-tetradecenoyl-CoA + 0.0001 (9Z,12Z,15Z,18Z)-tetracosatetraenoyl-CoA + 0.0001 (9Z,12Z,15Z,18Z,21Z)-tetracosapentaenoyl-CoA + 0.0001 10,13,16,19-docosatetraenoyl-CoA + 0.0001 10,13,16-docosatrienoyl-CoA + 0.0001 12,15,18,21-tetracosatetraenoyl-CoA + 0.0001 13,16,19-docosatrienoyl-CoA + 0.0001 5-tetradecenoyl-CoA + 0.014 7-hexadecenoyl-CoA + 0.0001 9-eicosenoyl-CoA + 0.0001 9-heptadecenoyl-CoA + 0.0264 arachidonyl-CoA + 0.0194 cis-vaccenoyl-CoA + 0.0141 dihomo-gamma-linolenoyl-CoA + 0.0001 docosanoyl-CoA + 0.0001 eicosanoyl-CoA + 0.0081 gamma-linolenoyl-CoA + 0.0001 heneicosanoyl-CoA + 0.0001 heptadecanoyl-CoA + 0.0001 hexacosanoyl-CoA + 0.0001 hexacosenoyl-CoA + 0.0001 lauroyl-CoA + 0.0023 linolenoyl-CoA + 0.278 linoleoyl-CoA + 0.003 myristoyl-CoA + 0.0001 nonadecanoyl-CoA + 0.4519 oleoyl-CoA + 0.0001 palmitoleoyl-CoA + 0.0849 palmitoyl-CoA + 0.0001 pentadecanoyl-CoA + 0.0584 stearoyl-CoA + 0.0001 tetracosanoyl-CoA + 0.0001 tricosanoyl-CoA + 0.0001 tridecanoyl-CoA -> acyl-CoA-LD-TG3 pool (liver tissue)  (cytosol)
   Evidence: PMID 16137924

41. HMR_0548
   0.0005 (10Z)-heptadecenoyl-CoA + 0.0005 (11Z)-docosenoyl-CoA + 0.0005 (11Z)-eicosenoyl-CoA + 0.0005 (11Z,14Z)-eicosadienoyl-CoA + 0.0005 (11Z,14Z,17Z)-eicosatrienoyl-CoA + 0.0005 (13Z)-docosenoyl-CoA + 0.0005 (13Z)-eicosenoyl-CoA + 0.0005 (13Z)-octadecenoyl-CoA + 0.0005 (13Z,16Z)-docosadienoyl-CoA + 0.0005 (15Z)-tetracosenoyl-CoA + 0.0039 (4Z,7Z,10Z,13Z,16Z)-docosapentaenoyl-CoA + 0.0252 (4Z,7Z,10Z,13Z,16Z,19Z)-docosahexaenoyl-CoA + 0.0005 (5Z,8Z,11Z)-eicosatrienoyl-CoA + 0.0109 (5Z,8Z,11Z,14Z,17Z)-eicosapentaenoyl-CoA + 0.0005 (6Z,9Z)-octadecadienoyl-CoA + 0.0026 (6Z,9Z,12Z,15Z)-octadecatetraenoyl-CoA + 0.0005 (6Z,9Z,12Z,15Z,18Z)-tetracosapentaenoyl-CoA + 0.0005 (6Z,9Z,12Z,15Z,18Z,21Z)-tetracosahexaenoyl-CoA + 0.0005 (7Z)-octadecenoyl-CoA + 0.0005 (7Z)-tetradecenoyl-CoA + 0.0011 (7Z,10Z,13Z,16Z)-docosatetraenoyl-CoA + 0.0056 (7Z,10Z,13Z,16Z,19Z)-docosapentaenoyl-CoA + 0.0005 (8Z,11Z)-eicosadienoyl-CoA + 0.0178 (8Z,11Z,14Z,17Z)-eicosatetraenoyl-CoA + 0.0005 (9E)-octadecenoyl-CoA + 0.0005 (9E)-tetradecenoyl-CoA + 0.0005 (9Z,12Z,15Z,18Z)-tetracosatetraenoyl-CoA + 0.0005 (9Z,12Z,15Z,18Z,21Z)-tetracosapentaenoyl-CoA + 0.0005 10,13,16,19-docosatetraenoyl-CoA + 0.0005 10,13,16-docosatrienoyl-CoA + 0.0005 12,15,18,21-tetracosatetraenoyl-CoA + 0.0005 13,16,19-docosatrienoyl-CoA + 0.0005 5-tetradecenoyl-CoA + 0.0105 7-hexadecenoyl-CoA + 0.0005 9-eicosenoyl-CoA + 0.0005 9-heptadecenoyl-CoA + 0.0709 arachidonyl-CoA + 0.0271 cis-vaccenoyl-CoA + 0.0228 dihomo-gamma-linolenoyl-CoA + 0.0005 docosanoyl-CoA + 0.0005 eicosanoyl-CoA + 0.0036 gamma-linolenoyl-CoA + 0.0005 heneicosanoyl-CoA + 0.0005 heptadecanoyl-CoA + 0.0005 hexacosanoyl-CoA + 0.0005 hexacosenoyl-CoA + 0.0005 lauroyl-CoA + 0.0047 linolenoyl-CoA + 0.2479 linoleoyl-CoA + 0.0054 myristoyl-CoA + 0.0005 nonadecanoyl-CoA + 0.1143 oleoyl-CoA + 0.0005 palmitoleoyl-CoA + 0.2781 palmitoyl-CoA + 0.0005 pentadecanoyl-CoA + 0.1271 stearoyl-CoA + 0.0005 tetracosanoyl-CoA + 0.0005 tricosanoyl-CoA + 0.0005 tridecanoyl-CoA -> acyl-CoA-LD-PC pool (liver tissue)  (cytosol)
   Evidence: PMID 16137925

42. HMR_0549
   0.0005 (10Z)-heptadecenoyl-CoA + 0.0005 (11Z)-docosenoyl-CoA + 0.0005 (11Z)-eicosenoyl-CoA + 0.0005 (11Z,14Z)-eicosadienoyl-CoA + 0.0005 (11Z,14Z,17Z)-eicosatrienoyl-CoA + 0.0005 (13Z)-docosenoyl-CoA + 0.0005 (13Z)-eicosenoyl-CoA + 0.0005 (13Z)-octadecenoyl-CoA + 0.0005 (13Z,16Z)-docosadienoyl-CoA + 0.0005 (15Z)-tetracosenoyl-CoA + 0.0052 (4Z,7Z,10Z,13Z,16Z)-docosapentaenoyl-CoA + 0.0459 (4Z,7Z,10Z,13Z,16Z,19Z)-docosahexaenoyl-CoA + 0.0005 (5Z,8Z,11Z)-eicosatrienoyl-CoA + 0.0221 (5Z,8Z,11Z,14Z,17Z)-eicosapentaenoyl-CoA + 0.0005 (6Z,9Z)-octadecadienoyl-CoA + 0.0025 (6Z,9Z,12Z,15Z)-octadecatetraenoyl-CoA + 0.0005 (6Z,9Z,12Z,15Z,18Z)-tetracosapentaenoyl-CoA + 0.0005 (6Z,9Z,12Z,15Z,18Z,21Z)-tetracosahexaenoyl-CoA + 0.0005 (7Z)-octadecenoyl-CoA + 0.0005 (7Z)-tetradecenoyl-CoA + 0.0007 (7Z,10Z,13Z,16Z)-docosatetraenoyl-CoA + 0.0067 (7Z,10Z,13Z,16Z,19Z)-docosapentaenoyl-CoA + 0.0005 (8Z,11Z)-eicosadienoyl-CoA + 0.0163 (8Z,11Z,14Z,17Z)-eicosatetraenoyl-CoA + 0.0005 (9E)-octadecenoyl-CoA + 0.0005 (9E)-tetradecenoyl-CoA + 0.0005 (9Z,12Z,15Z,18Z)-tetracosatetraenoyl-CoA + 0.0005 (9Z,12Z,15Z,18Z,21Z)-tetracosapentaenoyl-CoA + 0.0005 10,13,16,19-docosatetraenoyl-CoA + 0.0005 10,13,16-docosatrienoyl-CoA + 0.0005 12,15,18,21-tetracosatetraenoyl-CoA + 0.0005 13,16,19-docosatrienoyl-CoA + 0.0005 5-tetradecenoyl-CoA + 0.0327 7-hexadecenoyl-CoA + 0.0005 9-eicosenoyl-CoA + 0.0005 9-heptadecenoyl-CoA + 0.2125 arachidonyl-CoA + 0.0285 cis-vaccenoyl-CoA + 0.0411 dihomo-gamma-linolenoyl-CoA + 0.0005 docosanoyl-CoA + 0.0005 eicosanoyl-CoA + 0.0011 gamma-linolenoyl-CoA + 0.0005 heneicosanoyl-CoA + 0.0005 heptadecanoyl-CoA + 0.0005 hexacosanoyl-CoA + 0.0005 hexacosenoyl-CoA + 0.0005 lauroyl-CoA + 0.0166 linolenoyl-CoA + 0.1312 linoleoyl-CoA + 0.0319 myristoyl-CoA + 0.0005 nonadecanoyl-CoA + 0.0619 oleoyl-CoA + 0.0005 palmitoleoyl-CoA + 0.1243 palmitoyl-CoA + 0.0005 pentadecanoyl-CoA + 0.1983 stearoyl-CoA + 0.0005 tetracosanoyl-CoA + 0.0005 tricosanoyl-CoA + 0.0005 tridecanoyl-CoA -> acyl-CoA-LD-PE pool (liver tissue)  (cytosol)
   Evidence: PMID 16137926

43. HMR_0550
   0.0005 (10Z)-heptadecenoyl-CoA + 0.0005 (11Z)-docosenoyl-CoA + 0.0005 (11Z)-eicosenoyl-CoA + 0.0005 (11Z,14Z)-eicosadienoyl-CoA + 0.0005 (11Z,14Z,17Z)-eicosatrienoyl-CoA + 0.0005 (13Z)-docosenoyl-CoA + 0.0005 (13Z)-eicosenoyl-CoA + 0.0005 (13Z)-octadecenoyl-CoA + 0.0005 (13Z,16Z)-docosadienoyl-CoA + 0.0005 (15Z)-tetracosenoyl-CoA + 0.0055 (4Z,7Z,10Z,13Z,16Z)-docosapentaenoyl-CoA + 0.0931 (4Z,7Z,10Z,13Z,16Z,19Z)-docosahexaenoyl-CoA + 0.0005 (5Z,8Z,11Z)-eicosatrienoyl-CoA + 0.0286 (5Z,8Z,11Z,14Z,17Z)-eicosapentaenoyl-CoA + 0.0005 (6Z,9Z)-octadecadienoyl-CoA + 0.0025 (6Z,9Z,12Z,15Z)-octadecatetraenoyl-CoA + 0.0005 (6Z,9Z,12Z,15Z,18Z)-tetracosapentaenoyl-CoA + 0.0005 (6Z,9Z,12Z,15Z,18Z,21Z)-tetracosahexaenoyl-CoA + 0.0005 (7Z)-octadecenoyl-CoA + 0.0005 (7Z)-tetradecenoyl-CoA + 0.0043 (7Z,10Z,13Z,16Z)-docosatetraenoyl-CoA + 0.0329 (7Z,10Z,13Z,16Z,19Z)-docosapentaenoyl-CoA + 0.0005 (8Z,11Z)-eicosadienoyl-CoA + 0.0174 (8Z,11Z,14Z,17Z)-eicosatetraenoyl-CoA + 0.0005 (9E)-octadecenoyl-CoA + 0.0005 (9E)-tetradecenoyl-CoA + 0.0005 (9Z,12Z,15Z,18Z)-tetracosatetraenoyl-CoA + 0.0005 (9Z,12Z,15Z,18Z,21Z)-tetracosapentaenoyl-CoA + 0.0005 10,13,16,19-docosatetraenoyl-CoA + 0.0005 10,13,16-docosatrienoyl-CoA + 0.0005 12,15,18,21-tetracosatetraenoyl-CoA + 0.0005 13,16,19-docosatrienoyl-CoA + 0.0005 5-tetradecenoyl-CoA + 0.0058 7-hexadecenoyl-CoA + 0.0005 9-eicosenoyl-CoA + 0.0005 9-heptadecenoyl-CoA + 0.2005 arachidonyl-CoA + 0.0131 cis-vaccenoyl-CoA + 0.0089 dihomo-gamma-linolenoyl-CoA + 0.0005 docosanoyl-CoA + 0.0005 eicosanoyl-CoA + 0.0011 gamma-linolenoyl-CoA + 0.0005 heneicosanoyl-CoA + 0.0005 heptadecanoyl-CoA + 0.0005 hexacosanoyl-CoA + 0.0005 hexacosenoyl-CoA + 0.0005 lauroyl-CoA + 0.0035 linolenoyl-CoA + 0.0177 linoleoyl-CoA + 0.0055 myristoyl-CoA + 0.0005 nonadecanoyl-CoA + 0.0323 oleoyl-CoA + 0.0005 palmitoleoyl-CoA + 0.0337 palmitoyl-CoA + 0.0005 pentadecanoyl-CoA + 0.4731 stearoyl-CoA + 0.0005 tetracosanoyl-CoA + 0.0005 tricosanoyl-CoA + 0.0005 tridecanoyl-CoA -> acyl-CoA-LD-PS pool (liver tissue)  (cytosol)
   Evidence: PMID 16137927

44. HMR_0551
   0.0005 (10Z)-heptadecenoyl-CoA + 0.0005 (11Z)-docosenoyl-CoA + 0.0005 (11Z)-eicosenoyl-CoA + 0.0005 (11Z,14Z)-eicosadienoyl-CoA + 0.0005 (11Z,14Z,17Z)-eicosatrienoyl-CoA + 0.0005 (13Z)-docosenoyl-CoA + 0.0005 (13Z)-eicosenoyl-CoA + 0.0005 (13Z)-octadecenoyl-CoA + 0.0005 (13Z,16Z)-docosadienoyl-CoA + 0.0005 (15Z)-tetracosenoyl-CoA + 0.0124 (4Z,7Z,10Z,13Z,16Z)-docosapentaenoyl-CoA + 0.0269 (4Z,7Z,10Z,13Z,16Z,19Z)-docosahexaenoyl-CoA + 0.0005 (5Z,8Z,11Z)-eicosatrienoyl-CoA + 0.0043 (5Z,8Z,11Z,14Z,17Z)-eicosapentaenoyl-CoA + 0.0005 (6Z,9Z)-octadecadienoyl-CoA + 0.0027 (6Z,9Z,12Z,15Z)-octadecatetraenoyl-CoA + 0.0005 (6Z,9Z,12Z,15Z,18Z)-tetracosapentaenoyl-CoA + 0.0005 (6Z,9Z,12Z,15Z,18Z,21Z)-tetracosahexaenoyl-CoA + 0.0005 (7Z)-octadecenoyl-CoA + 0.0005 (7Z)-tetradecenoyl-CoA + 0.0031 (7Z,10Z,13Z,16Z)-docosatetraenoyl-CoA + 0.0101 (7Z,10Z,13Z,16Z,19Z)-docosapentaenoyl-CoA + 0.0005 (8Z,11Z)-eicosadienoyl-CoA + 0.0179 (8Z,11Z,14Z,17Z)-eicosatetraenoyl-CoA + 0.0005 (9E)-octadecenoyl-CoA + 0.0005 (9E)-tetradecenoyl-CoA + 0.0005 (9Z,12Z,15Z,18Z)-tetracosatetraenoyl-CoA + 0.0005 (9Z,12Z,15Z,18Z,21Z)-tetracosapentaenoyl-CoA + 0.0005 10,13,16,19-docosatetraenoyl-CoA + 0.0005 10,13,16-docosatrienoyl-CoA + 0.0005 12,15,18,21-tetracosatetraenoyl-CoA + 0.0005 13,16,19-docosatrienoyl-CoA + 0.0005 5-tetradecenoyl-CoA + 0.0053 7-hexadecenoyl-CoA + 0.0005 9-eicosenoyl-CoA + 0.0005 9-heptadecenoyl-CoA + 0.2118 arachidonyl-CoA + 0.0266 cis-vaccenoyl-CoA + 0.0228 dihomo-gamma-linolenoyl-CoA + 0.0005 docosanoyl-CoA + 0.0005 eicosanoyl-CoA + 0.0012 gamma-linolenoyl-CoA + 0.0005 heneicosanoyl-CoA + 0.0005 heptadecanoyl-CoA + 0.0005 hexacosanoyl-CoA + 0.0005 hexacosenoyl-CoA + 0.0005 lauroyl-CoA + 0.0019 linolenoyl-CoA + 0.0678 linoleoyl-CoA + 0.0056 myristoyl-CoA + 0.0005 nonadecanoyl-CoA + 0.136 oleoyl-CoA + 0.0005 palmitoleoyl-CoA + 0.0678 palmitoyl-CoA + 0.0005 pentadecanoyl-CoA + 0.3553 stearoyl-CoA + 0.0005 tetracosanoyl-CoA + 0.0005 tricosanoyl-CoA + 0.0005 tridecanoyl-CoA -> acyl-CoA-LD-PI pool (liver tissue)  (cytosol)
   Evidence: PMID 16137928

45. HMR_0552
   0.002 (10Z)-heptadecenoyl-CoA + 0.002 (11Z)-docosenoyl-CoA + 0.002 (11Z)-eicosenoyl-CoA + 0.002 (11Z,14Z)-eicosadienoyl-CoA + 0.002 (11Z,14Z,17Z)-eicosatrienoyl-CoA + 0.002 (13Z)-docosenoyl-CoA + 0.002 (13Z)-eicosenoyl-CoA + 0.002 (13Z)-octadecenoyl-CoA + 0.002 (13Z,16Z)-docosadienoyl-CoA + 0.002 (15Z)-tetracosenoyl-CoA + 0.002 (4Z,7Z,10Z,13Z,16Z)-docosapentaenoyl-CoA + 0.003 (4Z,7Z,10Z,13Z,16Z,19Z)-docosahexaenoyl-CoA + 0.002 (5Z,8Z,11Z)-eicosatrienoyl-CoA + 0.0068 (5Z,8Z,11Z,14Z,17Z)-eicosapentaenoyl-CoA + 0.002 (6Z,9Z)-octadecadienoyl-CoA + 0.002 (6Z,9Z,12Z,15Z)-octadecatetraenoyl-CoA + 0.002 (6Z,9Z,12Z,15Z,18Z)-tetracosapentaenoyl-CoA + 0.002 (6Z,9Z,12Z,15Z,18Z,21Z)-tetracosahexaenoyl-CoA + 0.002 (7Z)-octadecenoyl-CoA + 0.002 (7Z)-tetradecenoyl-CoA + 0.002 (7Z,10Z,13Z,16Z)-docosatetraenoyl-CoA + 0.002 (7Z,10Z,13Z,16Z,19Z)-docosapentaenoyl-CoA + 0.002 (8Z,11Z)-eicosadienoyl-CoA + 0.002 (8Z,11Z,14Z,17Z)-eicosatetraenoyl-CoA + 0.002 (9E)-octadecenoyl-CoA + 0.002 (9E)-tetradecenoyl-CoA + 0.002 (9Z,12Z,15Z,18Z)-tetracosatetraenoyl-CoA + 0.002 (9Z,12Z,15Z,18Z,21Z)-tetracosapentaenoyl-CoA + 0.002 10,13,16,19-docosatetraenoyl-CoA + 0.002 10,13,16-docosatrienoyl-CoA + 0.002 12,15,18,21-tetracosatetraenoyl-CoA + 0.002 13,16,19-docosatrienoyl-CoA + 0.002 5-tetradecenoyl-CoA + 0.0358 7-hexadecenoyl-CoA + 0.002 9-eicosenoyl-CoA + 0.002 9-heptadecenoyl-CoA + 0.0136 arachidonyl-CoA + 0.0453 cis-vaccenoyl-CoA + 0.002 dihomo-gamma-linolenoyl-CoA + 0.002 docosanoyl-CoA + 0.002 eicosanoyl-CoA + 0.002 gamma-linolenoyl-CoA + 0.002 heneicosanoyl-CoA + 0.002 heptadecanoyl-CoA + 0.002 hexacosanoyl-CoA + 0.002 hexacosenoyl-CoA + 0.002 lauroyl-CoA + 0.0075 linolenoyl-CoA + 0.025 linoleoyl-CoA + 0.011 myristoyl-CoA + 0.002 nonadecanoyl-CoA + 0.061 oleoyl-CoA + 0.002 palmitoleoyl-CoA + 0.557 palmitoyl-CoA + 0.002 pentadecanoyl-CoA + 0.138 stearoyl-CoA + 0.002 tetracosanoyl-CoA + 0.002 tricosanoyl-CoA + 0.002 tridecanoyl-CoA -> acyl-CoA-LD-SM pool (liver tissue)  (cytosol)
   Evidence: PMID 16137929

46. HMR_0553
   0.0001 (10Z)-heptadecenoyl-CoA + 0.0001 (11Z)-docosenoyl-CoA + 0.0001 (11Z)-eicosenoyl-CoA + 0.0001 (11Z,14Z)-eicosadienoyl-CoA + 0.0001 (11Z,14Z,17Z)-eicosatrienoyl-CoA + 0.0001 (13Z)-docosenoyl-CoA + 0.0001 (13Z)-eicosenoyl-CoA + 0.0001 (13Z)-octadecenoyl-CoA + 0.0001 (13Z,16Z)-docosadienoyl-CoA + 0.0001 (15Z)-tetracosenoyl-CoA + 0.0016 (4Z,7Z,10Z,13Z,16Z)-docosapentaenoyl-CoA + 0.0081 (4Z,7Z,10Z,13Z,16Z,19Z)-docosahexaenoyl-CoA + 0.0001 (5Z,8Z,11Z)-eicosatrienoyl-CoA + 0.0003 (5Z,8Z,11Z,14Z,17Z)-eicosapentaenoyl-CoA + 0.0001 (6Z,9Z)-octadecadienoyl-CoA + 0.0025 (6Z,9Z,12Z,15Z)-octadecatetraenoyl-CoA + 0.0001 (6Z,9Z,12Z,15Z,18Z)-tetracosapentaenoyl-CoA + 0.0001 (6Z,9Z,12Z,15Z,18Z,21Z)-tetracosahexaenoyl-CoA + 0.0001 (7Z)-octadecenoyl-CoA + 0.0001 (7Z)-tetradecenoyl-CoA + 0.0032 (7Z,10Z,13Z,16Z)-docosatetraenoyl-CoA + 0.0018 (7Z,10Z,13Z,16Z,19Z)-docosapentaenoyl-CoA + 0.0001 (8Z,11Z)-eicosadienoyl-CoA + 0.0001 (8Z,11Z,14Z,17Z)-eicosatetraenoyl-CoA + 0.0001 (9E)-octadecenoyl-CoA + 0.0001 (9E)-tetradecenoyl-CoA + 0.0001 (9Z,12Z,15Z,18Z)-tetracosatetraenoyl-CoA + 0.0001 (9Z,12Z,15Z,18Z,21Z)-tetracosapentaenoyl-CoA + 0.0001 10,13,16,19-docosatetraenoyl-CoA + 0.0001 10,13,16-docosatrienoyl-CoA + 0.0001 12,15,18,21-tetracosatetraenoyl-CoA + 0.0001 13,16,19-docosatrienoyl-CoA + 0.0001 5-tetradecenoyl-CoA + 0.0229 7-hexadecenoyl-CoA + 0.0001 9-eicosenoyl-CoA + 0.0001 9-heptadecenoyl-CoA + 0.0521 arachidonyl-CoA + 0.0217 cis-vaccenoyl-CoA + 0.0023 dihomo-gamma-linolenoyl-CoA + 0.0001 docosanoyl-CoA + 0.0001 eicosanoyl-CoA + 0.003 gamma-linolenoyl-CoA + 0.0001 heneicosanoyl-CoA + 0.0001 heptadecanoyl-CoA + 0.0001 hexacosanoyl-CoA + 0.0001 hexacosenoyl-CoA + 0.0001 lauroyl-CoA + 0.0119 linolenoyl-CoA + 0.281 linoleoyl-CoA + 0.0024 myristoyl-CoA + 0.0001 nonadecanoyl-CoA + 0.4226 oleoyl-CoA + 0.0001 palmitoleoyl-CoA + 0.12 palmitoyl-CoA + 0.0001 pentadecanoyl-CoA + 0.0384 stearoyl-CoA + 0.0001 tetracosanoyl-CoA + 0.0001 tricosanoyl-CoA + 0.0001 tridecanoyl-CoA -> acyl-CoA-bile-PC pool  (cytosol)
   Evidence: PMID 3111757

47. cholesterol-ester pool formation and breakdown
   cholesterol-ester pool <-> 0.0004 cholesterol-ester-10,13,16,19-docosa + 0.0004 cholesterol-ester-10,13,16-docosa + 0.0004 cholesterol-ester-10-hepta + 0.0004 cholesterol-ester-11,14,17-eico + 0.0004 cholesterol-ester-11,14-eicosa + 0.0004 cholesterol-ester-11-docose + 0.0004 cholesterol-ester-11-eico + 0.0004 cholesterol-ester-12,15,18,21-tetracosa + 0.0004 cholesterol-ester-13,16,19-doco + 0.0004 cholesterol-ester-13,16-docosa + 0.0004 cholesterol-ester-13-docose + 0.0004 cholesterol-ester-13-eicose + 0.0004 cholesterol-ester-13-octade + 0.0004 cholesterol-ester-15-tetra + 0.0278 cholesterol-ester-4,7,10,13,16,19-doco + 0.0038 cholesterol-ester-4,7,10,13,16-docosa + 0.0116 cholesterol-ester-5,8,11,14,17-eico + 0.0004 cholesterol-ester-5,8,11-eico + 0.0004 cholesterol-ester-5-tetra + 0.0004 cholesterol-ester-6,9,12,15,18,21-tetra + 0.0004 cholesterol-ester-6,9,12,15,18-tetraco + 0.0025 cholesterol-ester-6,9,12,15-octa + 0.0004 cholesterol-ester-6,9-octa + 0.0059 cholesterol-ester-7,10,13,16,19-docosa + 0.0014 cholesterol-ester-7,10,13,16-docosa + 0.0004 cholesterol-ester-7-hexa + 0.0004 cholesterol-ester-7-octade + 0.0004 cholesterol-ester-7-tetrade + 0.0115 cholesterol-ester-8,11,14,17-eico + 0.0004 cholesterol-ester-8,11-eico + 0.0004 cholesterol-ester-9,12,15,18,21-tetra + 0.0004 cholesterol-ester-9,12,15,18-tetraco + 0.0004 cholesterol-ester-9-eicose + 0.0004 cholesterol-ester-9-heptade + 0.0004 cholesterol-ester-9-octa + 0.0004 cholesterol-ester-9-tetrade + 0.1083 cholesterol-ester-arach + 0.025 cholesterol-ester-cis-vac + 0.0215 cholesterol-ester-dihomo-gamma + 0.0004 cholesterol-ester-docosa + 0.0004 cholesterol-ester-eico + 0.0029 cholesterol-ester-gamma-lin + 0.0004 cholesterol-ester-heneico + 0.0004 cholesterol-ester-hepta + 0.0004 cholesterol-ester-hexacosa + 0.0004 cholesterol-ester-hexecose + 0.0004 cholesterol-ester-laur + 0.1915 cholesterol-ester-lin + 0.0084 cholesterol-ester-linolen + 0.0133 cholesterol-ester-myrist + 0.0004 cholesterol-ester-nanode + 0.1545 cholesterol-ester-ol + 0.222 cholesterol-ester-palm + 0.0219 cholesterol-ester-palmn + 0.0004 cholesterol-ester-penta + 0.1498 cholesterol-ester-stea + 0.0004 cholesterol-ester-tetraco + 0.0004 cholesterol-ester-trico + 0.0004 cholesterol-ester-tridec  (endoplasmic reticulum)

48. HMR_0031
   0.19 1,2-diacylglycerol-LD-TAG pool + 0.0014 1-acyl-PE pool + 0.0024 1-radyl-2-acyl-sn-glycero-3-phosphocholine + 0.0006 2-lysolecithin pool + 0.005 cholesterol + 0.34 cholesterol-ester pool + 0.0008 O-1-alk-1-enyl-2-acyl-sn-glycero-3-phosphoethanolamine + 0.0092 PC-LD pool + 0.0034 PE-LD pool + 0.0016 PI pool + 0.0002 PS-LD pool + 0.0004 SM pool + 0.44 TAG-LD pool + 0.005 fatty acid pool -> lipid droplet  (cytosol)
   Genes: PLIN2 or BSCL2 or FITM2 or FITM1 or CIDEA or PLIN1 or PLIN3

49. HMR_0032
   lipid droplet -> 0.19 1,2-diacylglycerol-LD-TAG pool + 0.0014 1-acyl-PE pool + 0.0024 1-radyl-2-acyl-sn-glycero-3-phosphocholine + 0.0006 2-lysolecithin pool + 0.005 cholesterol + 0.34 cholesterol-ester pool + 0.0008 O-1-alk-1-enyl-2-acyl-sn-glycero-3-phosphoethanolamine + 0.0092 PC-LD pool + 0.0034 PE-LD pool + 0.0016 PI pool + 0.0002 PS-LD pool + 0.0004 SM pool + 0.44 TAG-LD pool + 0.005 fatty acid pool  (cytosol)
   Genes: PRKACB or PPP1CC or PPP1CA or PPP1CB or PRKACA or LOC105088519

Subsystem: Pool reactions